D-erythroascorbate biosynthesis in Aspergillus versicolor CBS 583.65

Class: Cofactor biosynthesis. Proteins placed by automatic annotation (unreviewed entries).

Sub-pathway: dehydro-D-arabinono-1,4-lactone from D-arabinose
Step 2 of 2: D-arabinono-1,4-lactone oxidase (EC 1.1.3.37). Genes: ASPVEDRAFT_121542 (A0A1L9P6I1)
  D-arabinono-1,4-lactone + O2 = dehydro-D-arabinono-1,4-lactone + H2O2 + H(+) [RHEA:23756]

Not placed at a step:
Other members. Genes: ASPVEDRAFT_195922 (A0A1L9PRE7), ASPVEDRAFT_141016 (A0A1L9PYA3)
